UMP biosynthesis via salvage pathway in Leptocoma aspasia

Class: Pyrimidine metabolism. Proteins placed by automatic annotation (unreviewed entries).

Sub-pathway: UMP from uridine
Step 1 of 1: uridine/cytidine kinase (EC 2.7.1.48). Genes: Uck1 (LEPASP_R02236, A0A7L0UYG6), Uck2 (LEPASP_R02630, A0A7L0UZ69)
  uridine + ATP = UMP + ADP + H(+) [RHEA:16825]
  cytidine + ATP = CMP + ADP + H(+) [RHEA:24674]
Step 1 of 1: uridine/cytidine kinase (EC 2.7.1.48). Genes: Uckl1_0 (LEPASP_R02338, A0A7L0V9R4), Uckl1_1 (LEPASP_R07758, A0A7L0VL17)
  cytidine + ATP = CMP + ADP + H(+) [RHEA:24674]
  uridine + ATP = UMP + ADP + H(+) [RHEA:16825]

Sub-pathway: uracil from uridine (phosphorylase route)
Step 1 of 1: uridine phosphorylase (EC 2.4.2.3); pyrimidine-nucleoside phosphorylase (EC 2.4.2.2). Genes: Upp2 (LEPASP_R14656, A0A7L0UZM9), Upp1 (LEPASP_R04534, A0A7L0VTC2)
  uridine + phosphate = alpha-D-ribose 1-phosphate + uracil [RHEA:24388]
